# Purine metabolism - Amycolatopsis coloradensis
KEGG pathway acor00230
Organism: Amycolatopsis coloradensis (Prokaryotes > Bacteria > Actinomycetota > Amycolatopsis)
Derived from the reference map by orthology, which does not show that the pathway is active here.
Only part of this genome's gene assignments is listed here.
Class: Metabolism > Nucleotide metabolism

[De novo purine biosynthesis, PRPP + glutamine => IMP (module M00048, complete in this genome)]
(1) 5-Phospho-alpha-D-ribose 1-diphosphate + L-Glutamine => 5-Phosphoribosylamine. 5-Phosphoribosylamine + Diphosphate + L-Glutamate <=> L-Glutamine + 5-Phospho-alpha-D-ribose 1-diphosphate + H2O (R01072, EC 2.4.2.14). Catalysed by amidophosphoribosyltransferase: purF (LCL61_08100).
(2) 5-Phosphoribosylamine => 5'-Phosphoribosylglycinamide. ATP + 5-Phosphoribosylamine + Glycine <=> ADP + Orthophosphate + 5'-Phosphoribosylglycinamide (R04144, EC 6.3.4.13). Catalysed by phosphoribosylamine---glycine ligase: purD (LCL61_07855).
(3) 5'-Phosphoribosylglycinamide => 5'-Phosphoribosyl-N-formylglycinamide. 10-Formyltetrahydrofolate + 5'-Phosphoribosylglycinamide <=> Tetrahydrofolate + 5'-Phosphoribosyl-N-formylglycinamide (R04325, EC 2.1.2.2). Catalysed by phosphoribosylglycinamide formyltransferase 1: purN (LCL61_40815).
(4) 5'-Phosphoribosyl-N-formylglycinamide => 2-(Formamido)-N1-(5'-phosphoribosyl)acetamidine. ATP + 5'-Phosphoribosyl-N-formylglycinamide + L-Glutamine + H2O <=> ADP + Orthophosphate + 2-(Formamido)-N1-(5'-phosphoribosyl)acetamidine + L-Glutamate (R04463, EC 6.3.5.3). Catalysed by phosphoribosylformylglycinamidine synthase subunit PurS: purS (LCL61_08020); phosphoribosylformylglycinamidine synthase subunit PurQ / glutaminase: purQ (LCL61_08025); phosphoribosylformylglycinamidine synthase subunit PurL: purL (LCL61_08040).
(5) 2-(Formamido)-N1-(5'-phosphoribosyl)acetamidine => Aminoimidazole ribotide. ATP + 2-(Formamido)-N1-(5'-phosphoribosyl)acetamidine <=> ADP + Orthophosphate + Aminoimidazole ribotide (R04208, EC 6.3.3.1). Catalysed by phosphoribosylformylglycinamidine cyclo-ligase: purM (LCL61_08105).
(6) Aminoimidazole ribotide => 5-Carboxyamino-1-(5-phospho-D-ribosyl)imidazole. ATP + Aminoimidazole ribotide + HCO3- <=> ADP + Orthophosphate + 5-Carboxyamino-1-(5-phospho-D-ribosyl)imidazole (R07404, EC 6.3.4.18). Catalysed by 5-(carboxyamino)imidazole ribonucleotide synthase: LCL61_39850.
(7) 5-Carboxyamino-1-(5-phospho-D-ribosyl)imidazole <=> 1-(5-Phospho-D-ribosyl)-5-amino-4-imidazolecarboxylate (R07405, EC 5.4.99.18). Catalysed by 5-(carboxyamino)imidazole ribonucleotide mutase: purE (LCL61_39845).
(8) 1-(5-Phospho-D-ribosyl)-5-amino-4-imidazolecarboxylate <=> 1-(5'-Phosphoribosyl)-5-amino-4-(N-succinocarboxamide)-imidazole. Reaction R04591.
(9) 1-(5'-Phosphoribosyl)-5-amino-4-(N-succinocarboxamide)-imidazole <=> 1-(5'-Phosphoribosyl)-5-amino-4-imidazolecarboxamide. 1-(5'-Phosphoribosyl)-5-amino-4-(N-succinocarboxamide)-imidazole <=> Fumarate + 1-(5'-Phosphoribosyl)-5-amino-4-imidazolecarboxamide (R04559, EC 4.3.2.2). Catalysed by adenylosuccinate lyase: purB (LCL61_07930), purB (LCL61_25050).
(10) 1-(5'-Phosphoribosyl)-5-amino-4-imidazolecarboxamide => 1-(5'-Phosphoribosyl)-5-formamido-4-imidazolecarboxamide. 10-Formyltetrahydrofolate + 1-(5'-Phosphoribosyl)-5-amino-4-imidazolecarboxamide <=> Tetrahydrofolate + 1-(5'-Phosphoribosyl)-5-formamido-4-imidazolecarboxamide (R04560, EC 2.1.2.3). Catalysed by phosphoribosylaminoimidazolecarboxamide formyltransferase / IMP cyclohydrolase: purH (LCL61_40810).
(11) 1-(5'-Phosphoribosyl)-5-formamido-4-imidazolecarboxamide <=> IMP. IMP + H2O <=> 1-(5'-Phosphoribosyl)-5-formamido-4-imidazolecarboxamide (R01127, EC 3.5.4.10). Catalysed by phosphoribosylaminoimidazolecarboxamide formyltransferase / IMP cyclohydrolase: purH.

[Adenine ribonucleotide biosynthesis, IMP => ADP,ATP (module M00049, complete in this genome)]
(1) IMP => N6-(1,2-Dicarboxyethyl)-AMP. Reaction R01135.
(2) N6-(1,2-Dicarboxyethyl)-AMP => AMP. N6-(1,2-Dicarboxyethyl)-AMP <=> Fumarate + AMP (R01083, EC 4.3.2.2). Catalysed by adenylosuccinate lyase: purB.
(3) AMP <=> ADP. ATP + AMP <=> 2 ADP (R00127, EC 2.7.4.3). Catalysed by adenylate kinase: LCL61_41335.
(4) ADP <=> ATP. ATP + NDP <=> ADP + Nucleoside triphosphate (R00331, EC 2.7.4.6). Catalysed by nucleoside-diphosphate kinase: ndk (LCL61_03645).

[Guanine ribonucleotide biosynthesis, IMP => GDP,GTP (module M00050, partly present)]
(1) IMP => Xanthosine 5'-phosphate. IMP + NAD+ + H2O <=> Xanthosine 5'-phosphate + NADH + H+ (R01130, EC 1.1.1.205). Catalysed by IMP dehydrogenase: guaB (LCL61_41010).
(2) Xanthosine 5'-phosphate => GMP. ATP + Xanthosine 5'-phosphate + Ammonia <=> AMP + Diphosphate + GMP (R01230, EC 6.3.5.2). Catalysed by GMP synthase (glutamine-hydrolysing): guaA (LCL61_40940). Alternatively: ATP + Xanthosine 5'-phosphate + L-Glutamine + H2O <=> AMP + Diphosphate + GMP + L-Glutamate (R01231, EC 6.3.5.2). Catalysed by GMP synthase (glutamine-hydrolysing): guaA.
(3) GMP <=> GDP. Reaction R00332.
(4) GDP <=> GTP. ATP + GDP <=> ADP + GTP (R00330, EC 2.7.4.6). Catalysed by nucleoside-diphosphate kinase: ndk.

[Purine degradation, xanthine => urea (module M00546, partly present)]
(1) Xanthine => Urate. Reaction R02103 or R02107.
(2) Urate => 5-Hydroxyisourate. Urate + Oxygen + H2O <=> 5-Hydroxyisourate + Hydrogen peroxide (R02106, EC 1.7.3.3). Catalysed by urate oxidase: pucL (LCL61_14575).
(3) 5-Hydroxyisourate => 5-Hydroxy-2-oxo-4-ureido-2,5-dihydro-1H-imidazole-5-carboxylate. 5-Hydroxyisourate + H2O <=> 5-Hydroxy-2-oxo-4-ureido-2,5-dihydro-1H-imidazole-5-carboxylate (R06601, EC 3.5.2.17). Catalysed by 5-hydroxyisourate hydrolase: uraH (LCL61_14580).
(4) 5-Hydroxy-2-oxo-4-ureido-2,5-dihydro-1H-imidazole-5-carboxylate => (S)-Allantoin. Reaction R06604.
(5) (S)-Allantoin <=> Allantoate. (S)-Allantoin + H2O <=> Allantoate (R02425, EC 3.5.2.5). Catalysed by allantoinase: allB (LCL61_14595).
(6) Allantoate <=> Urea. Allantoate + H2O <=> (S)-Ureidoglycolate + Urea (R02422, EC 3.5.3.4). Catalysed by allantoicase: alc (LCL61_14600).

[Adenine ribonucleotide degradation, AMP => Urate (module M00958, partly present)]
(1) AMP => IMP. Reaction R00181.
(2) IMP => Inosine. IMP + H2O <=> Inosine + Orthophosphate (R01126, EC 3.1.3.5). Catalysed by 5'-nucleotidase: LCL61_07315.
(3) From the substrate of step 1: AMP => Adenosine. AMP + H2O <=> Adenosine + Orthophosphate (R00183, EC 3.1.3.5). Catalysed by 5'-nucleotidase: LCL61_07315.
(4) Adenosine => Inosine. Adenosine + H2O <=> Inosine + Ammonia (R01560, EC 3.5.4.4). Catalysed by purine-nucleoside/S-methyl-5'-thioadenosine phosphorylase / adenosine deaminase: pgeF (LCL61_16995).
(5) Inosine <=> Hypoxanthine. Inosine + Orthophosphate <=> Hypoxanthine + alpha-D-Ribose 1-phosphate (R01863, EC 2.4.2.1). Catalysed by purine-nucleoside/S-methyl-5'-thioadenosine phosphorylase / adenosine deaminase: pgeF.
(6) Hypoxanthine => Xanthine. Reaction R01768 or R01769.
(7) Xanthine => Urate. Reaction R02103 or R02107.

[Guanine ribonucleotide degradation, GMP => Urate (module M00959, partly present)]
(1) GMP => Guanosine. GMP + H2O <=> Guanosine + Orthophosphate (R01227, EC 3.1.3.5). Catalysed by 5'-nucleotidase: LCL61_07315.
(2) Guanosine <=> Guanine. Guanosine + Orthophosphate <=> Guanine + alpha-D-Ribose 1-phosphate (R02147, EC 2.4.2.1). Catalysed by purine-nucleoside/S-methyl-5'-thioadenosine phosphorylase / adenosine deaminase: pgeF.
(3) Guanine => Xanthine. Reaction R01676.
(4) Xanthine => Urate. Reaction R02103 or R02107.

[Further reactions]
- Hypoxanthine => IMP. IMP + Diphosphate <=> Hypoxanthine + 5-Phospho-alpha-D-ribose 1-diphosphate (R01132, EC 2.4.2.8). Catalysed by hypoxanthine phosphoribosyltransferase: hpt (LCL61_02710).
- dAMP <=> dADP. ATP + dAMP <=> ADP + dADP (R01547, EC 2.7.4.3). Catalysed by adenylate kinase: LCL61_41335.
- dADP <=> dATP. ATP + dADP <=> ADP + dATP (R01137, EC 2.7.4.6). Catalysed by nucleoside-diphosphate kinase: ndk.
- dAMP <=> Deoxyadenosine. dAMP + H2O <=> Deoxyadenosine + Orthophosphate (R02088, EC 3.1.3.5). Catalysed by 5'-nucleotidase: LCL61_07315.
- Adenosine <=> AMP. ATP + Adenosine <=> ADP + AMP (R00185, EC 2.7.1.20). Catalysed by adenosine kinase: LCL61_15625.
- Adenosine <=> Adenine. Adenosine + Orthophosphate <=> Adenine + alpha-D-Ribose 1-phosphate (R01561, EC 2.4.2.1). Catalysed by purine-nucleoside/S-methyl-5'-thioadenosine phosphorylase / adenosine deaminase: pgeF.
- Xanthine => Xanthosine 5'-phosphate. Xanthosine 5'-phosphate + Diphosphate <=> Xanthine + 5-Phospho-alpha-D-ribose 1-diphosphate (R02142, EC 2.4.2.8). Catalysed by hypoxanthine phosphoribosyltransferase: hpt.
- Xanthosine 5'-phosphate => Xanthosine. Xanthosine 5'-phosphate + H2O <=> Xanthosine + Orthophosphate (R02719, EC 3.1.3.5). Catalysed by 5'-nucleotidase: LCL61_07315.
- Urea => HCO3- + Ammonia. Urea + 2 H2O <=> HCO3- + 2 Ammonia (R13420, EC 3.5.1.5). Catalysed by urease subunit alpha: LCL61_10195.
- GMP => IMP. IMP + Ammonia + NADP+ <=> GMP + NADPH + H+ (R01134, EC 1.7.1.7). Catalysed by GMP reductase: LCL61_13160.
- Guanine => GMP. GMP + Diphosphate <=> Guanine + 5-Phospho-alpha-D-ribose 1-diphosphate (R01229, EC 2.4.2.8). Catalysed by hypoxanthine phosphoribosyltransferase: hpt.
- dGDP <=> dGTP. ATP + dGDP <=> ADP + dGTP (R01857, EC 2.7.4.6). Catalysed by nucleoside-diphosphate kinase: ndk.
- dGTP => dGMP. dGTP + H2O <=> dGMP + Diphosphate (R01855, EC 3.6.1.-). Catalysed by XTP/dITP diphosphohydrolase: rdgB (LCL61_34925).
- dGMP <=> Deoxyguanosine. dGMP + H2O <=> Deoxyguanosine + Orthophosphate (R01968, EC 3.1.3.5). Catalysed by 5'-nucleotidase: LCL61_07315.
- N6-Succino-2-amino-2'-deoxyadenylate => dZMP. N6-Succino-2-amino-2'-deoxyadenylate <=> dZMP + Fumarate (R12851, EC 4.3.2.2). Catalysed by adenylosuccinate lyase: purB.
- dZDP => dZTP. dZDP + ATP <=> dZTP + ADP (R12853, EC 2.7.4.6). Catalysed by nucleoside-diphosphate kinase: ndk.
- IDP <=> ITP. ATP + IDP <=> ADP + ITP (R00722, EC 2.7.4.6). Catalysed by nucleoside-diphosphate kinase: ndk.
- ITP => IMP. ITP + H2O <=> IMP + Diphosphate (R00720, EC 3.6.1.66). Catalysed by XTP/dITP diphosphohydrolase: rdgB.
- XTP => Xanthosine 5'-phosphate. XTP + H2O <=> Xanthosine 5'-phosphate + Diphosphate (R02720, EC 3.6.1.66). Catalysed by XTP/dITP diphosphohydrolase: rdgB.
- dIDP <=> dITP. ATP + dIDP <=> ADP + dITP (R03530, EC 2.7.4.6). Catalysed by nucleoside-diphosphate kinase: ndk.
- dITP => 2'-Deoxyinosine 5'-phosphate. dITP + H2O <=> 2'-Deoxyinosine 5'-phosphate + Diphosphate (R03531, EC 3.6.1.66). Catalysed by XTP/dITP diphosphohydrolase: rdgB.
- Sulfate => Adenylyl sulfate. ATP + Sulfate <=> Diphosphate + Adenylyl sulfate (R00529, EC 2.7.7.4). Catalysed by bifunctional enzyme CysN/CysC: cysC (LCL61_31200); sulfate adenylyltransferase subunit 1: LCL61_03415; sulfate adenylyltransferase subunit 2: cysD (LCL61_03410), cysD (LCL61_31195).
- Adenylyl sulfate => 3'-Phosphoadenylyl sulfate. ATP + Adenylyl sulfate <=> ADP + 3'-Phosphoadenylyl sulfate (R00509, EC 2.7.1.25). Catalysed by bifunctional enzyme CysN/CysC: cysC.

[Modules complete in this genome]
- De novo purine biosynthesis, PRPP + glutamine => IMP (M00048)
- Adenine ribonucleotide biosynthesis, IMP => ADP,ATP (M00049)
